One subsystem of Aspergillus_novoparasiticus_CBS_126849_GCA_009176405.1-O--206.01691262514115 (zoey-rw/soil_microbe_GEMs), a genome-scale metabolic model of Aspergillus novoparasiticus: 3 reactions.
The model file names no subsystems; reactions are grouped by the subsystem or pathway that their identifiers have in BiGG, VMH, KEGG or MetaCyc, so a group may be only a fragment of its pathway.

- 2-oxobutanoate + coenzyme A(4-) + NADP(3-) -> CO2 + NADPH(4-) + propionyl-CoA(4-) in the mitochondrion. 2-oxobutanoate:ferredoxin 2-oxidoreductase (CoA-propanoylating) (1.2.7.7) (EC 1.2.7.1), no gene assigned.
- 2-oxobutanoate + coenzyme A(4-) <-> formate + propionyl-CoA(4-) in the cytosol. propanoyl-CoA:formate C-propanoyltransferase (2.3.1.54), no gene assigned.
- acetoacetate + acetyl-CoA(4-) <-> acetoacetyl-CoA(4-) + acetate in the cytosol. acetoacetyl-CoA:acetate CoA-transferase (2.8.3.8), no gene assigned.

Subsystem: Propanoate metabolism